Betaine biosynthesis via choline pathway in Tianweitania sediminis

Class: Amine and polyamine biosynthesis. Proteins placed by automatic annotation (unreviewed entries).

Sub-pathway: betaine from betaine aldehyde
Step 1 of 1: betaine-aldehyde dehydrogenase (EC 1.2.1.8); choline dehydrogenase (EC 1.1.99.1). Genes: betA (J5Y06_09345, A0A8J7RI54)
  betaine aldehyde + NAD(+) + H2O = glycine betaine + NADH + 2 H(+) [RHEA:15305]
  choline + A = betaine aldehyde + AH2 [RHEA:17433]
Step 1 of 1: betaine-aldehyde dehydrogenase (EC 1.2.1.8). Genes: betB (J5Y06_09335, A0A8J7RN72)
  betaine aldehyde + NAD(+) + H2O = glycine betaine + NADH + 2 H(+) [RHEA:15305]
  betaine aldehyde + NADP(+) + H2O = glycine betaine + NADPH + 2 H(+) [RHEA:30067]

Not placed at a step:
Other members. Genes: betI (J5Y06_09360, A0A8J7UJP6)
